A/V-type ATP synthase in Persicimonas caeni YN101

Genome GCF_007993775.1 (Myxococcota); 1 of 8 orthologous groups present.

- NtpH, Archaeal/vacuolar-type H+-ATPase subunit H (COG2811; EC 7.1.2.2): FRD00_RS20285 (WP_141199460.1, 376 aa)
Not found in this genome: NtpA (COG1155), NtpB (COG1156), NtpI (COG1269), NtpE (COG1390), NtpD (COG1394), NtpF (COG1436), NtpC (COG1527)
